Membrane Lipid Metabolism in Leucobacter sp.
Subsystem of Leucobacter sp. isolate H4 (Dengtongchu/Genome-metabolic-model), a genome-scale metabolic model of Leucobacter sp.. It holds 57 reactions and 20 genes.
The model file names no subsystems; reactions are grouped by the subsystem or pathway that their identifiers have in BiGG, VMH, KEGG or MetaCyc, so a group may be only a fragment of its pathway.

reaction | equation | compartment | EC | gene rule | PMID
ACOAD8f: Acyl-CoA dehydrogenase (octadecanoyl-CoA) | FAD + Stearoyl-CoA (n-C18:0CoA) <=> FADH2 + Trans-Octadec-2-enoyl-CoA | cytosol | - | XPP25788_1 | -
CTECOAI8: 3-cis-2-trans-enoyl-CoA isomerase | Octadecenoyl-CoA (n-C18:1CoA) <=> Trans-Octadec-2-enoyl-CoA | cytosol | 5.3.3.8 | XPP25915_1 or XPP26062_1 or XPP27142_1 or XPP27809_1 | -
ECOAH8: 3-hydroxyacyl-CoA dehydratase (3-hydroxyoctadecanoyl-CoA) | (S)-3-Hydroxyoctadecanoyl-CoA <=> H2O + Trans-Octadec-2-enoyl-CoA | cytosol | 4.2.1.134, 4.2.1.17 | XPP25915_1 or XPP26062_1 or XPP26854_1 or XPP27142_1 or XPP27809_1 | -
CTECOAI6: 3-cis-2-trans-enoyl-CoA isomerase | Tetradecenoyl-CoA (n-C14:1CoA) <=> Trans-Tetradec-2-enoyl-CoA | cytosol | 5.3.3.8 | XPP25915_1 or XPP26062_1 or XPP27142_1 or XPP27809_1 | -
ACOAD6f: Acyl-CoA dehydrogenase (tetradecanoyl-CoA) | FAD + Tetradecanoyl-CoA (n-C14:0CoA) <=> FADH2 + Trans-Tetradec-2-enoyl-CoA | cytosol | 1.3.3.6, 1.3.8.7, 1.3.8.8, 1.3.8.9, 1.3.99.-, 1.3.99.3 | XPP25788_1 | -
ECOAH6: 3-hydroxyacyl-CoA dehydratase (3-hydroxytetradecanoyl-CoA) | (S)-3-Hydroxytetradecanoyl-CoA <=> H2O + Trans-Tetradec-2-enoyl-CoA | cytosol | 4.2.1.17, 4.2.1.74 | XPP25915_1 or XPP26062_1 or XPP26854_1 or XPP26865_1 or XPP27142_1 or XPP27809_1 | -
CTECOAI7: 3-cis-2-trans-enoyl-CoA isomerase | Hexadecenoyl-CoA (n-C16:1CoA) <=> Trans-Hexadec-2-enoyl-CoA | cytosol | 5.3.3.8 | XPP25915_1 or XPP26062_1 or XPP27142_1 or XPP27809_1 | -
ACOAD7f: Acyl-CoA dehydrogenase (hexadecanoyl-CoA) | FAD + Palmitoyl-CoA (n-C16:0CoA) <=> FADH2 + Trans-Hexadec-2-enoyl-CoA | cytosol | 1.3.3.6, 1.3.8.7, 1.3.8.8, 1.3.8.9, 1.3.99.-, 1.3.99.3 | XPP25788_1 | -
ECOAH7: 3-hydroxyacyl-CoA dehydratase (3-hydroxyhexadecanoyl-CoA) | (S)-3-Hydroxyhexadecanoyl-CoA <=> H2O + Trans-Hexadec-2-enoyl-CoA | cytosol | 4.2.1.17, 4.2.1.74 | XPP25915_1 or XPP26062_1 or XPP26854_1 or XPP26865_1 or XPP27142_1 or XPP27809_1 | -
ACACT10: 3-ketoacyl-CoA thiolase | 3-Oxododecanoyl-CoA + CoA => Acetyl-CoA + Decanoyl-CoA (n-C10:0CoA) | cytosol | - | XPP27967_1 | -
ACACT1r: Acetyl-CoA C-acetyltransferase | 2 Acetyl-CoA <=> Acetoacetyl-CoA + CoA | cytosol | 2.3.1.9 | XPP26853_1 or XPP27333_1 or XPP27399_1 or XPP27967_1 | -
HACD1: 3-hydroxyacyl-CoA dehydrogenase (acetoacetyl-CoA) | Acetoacetyl-CoA + H+ + NADH <=> (S)-3-Hydroxybutanoyl-CoA + NAD+ | cytosol | 1.1.1.35 | XPP25915_1 or XPP26855_1 or XPP27168_1 or XPP27809_1 | -
ECOAH1: 3-hydroxyacyl-CoA dehydratase (3-hydroxybutanoyl-CoA) | (S)-3-Hydroxybutanoyl-CoA <=> Crotonoyl-CoA + H2O | cytosol | 4.2.1.150, 4.2.1.17, 4.2.1.55 | XPP25915_1 or XPP26062_1 or XPP26854_1 or XPP27142_1 or XPP27809_1 | -
ACOAD1fr: Acyl-CoA dehydrogenase (butanoyl-CoA) | Crotonoyl-CoA + FADH2 => Butanoyl-CoA + FAD | cytosol | - | XPP26278_1 | -
ACACT2r: Acetyl-CoA C-acyltransferase (butanoyl-CoA) (r) | Acetyl-CoA + Butanoyl-CoA <=> 3-Oxohexanoyl-CoA + CoA | cytosol | 2.3.1.16, 2.3.1.9 | XPP27967_1 | -
ACACT11: 3-ketoacyl-CoA thiolase | 3-Oxohexanoyl-CoA + CoA => Acetyl-CoA + Butanoyl-CoA | cytosol | - | XPP27967_1 | -
ACACT3r: Acetyl-CoA C-acyltransferase (hexanoyl-CoA) (r) | Acetyl-CoA + Hexanoyl-CoA (n-C6:0CoA) <=> 3-Oxooctanoyl-CoA + CoA | cytosol | 2.3.1.9 | XPP27967_1 | -
ACACT8: 3-ketoacyl-CoA thiolase | 3-Oxooctanoyl-CoA + CoA => Acetyl-CoA + Hexanoyl-CoA (n-C6:0CoA) | cytosol | - | XPP27967_1 | -
ACACT4r: Acetyl-CoA C-acyltransferase (octanoyl-CoA) (r) | Acetyl-CoA + Octanoyl-CoA (n-C8:0CoA) <=> 3-Oxodecanoyl-CoA + CoA | cytosol | 2.3.1.16, 2.3.1.9 | XPP27967_1 | -
ACACT13: 3-ketoacyl-CoA thiolase | 3-Oxodecanoyl-CoA + CoA => Acetyl-CoA + Octanoyl-CoA (n-C8:0CoA) | cytosol | - | XPP27967_1 | -
ACACT5r: Acetyl-CoA C-acyltransferase (decanoyl-CoA) (r) | Acetyl-CoA + Decanoyl-CoA (n-C10:0CoA) <=> 3-Oxododecanoyl-CoA + CoA | cytosol | 2.3.1.9 | XPP27967_1 | -
HACD5: 3-hydroxyacyl-CoA dehydrogenase (3-oxododecanoyl-CoA) | 3-Oxododecanoyl-CoA + H+ + NADH <=> (S)-3-Hydroxydodecanoyl-CoA + NAD+ | cytosol | 1.1.1.211, 1.1.1.35 | XPP25915_1 or XPP26855_1 or XPP27809_1 | -
ECOAH5: 3-hydroxyacyl-CoA dehydratase (3-hydroxydodecanoyl-CoA) | (S)-3-Hydroxydodecanoyl-CoA <=> Trans-Dodec-2-enoyl-CoA + H2O | cytosol | 4.2.1.17, 4.2.1.74 | XPP25915_1 or XPP26062_1 or XPP26854_1 or XPP27142_1 or XPP27809_1 | -
ACOAD5f: Acyl-CoA dehydrogenase (dodecanoyl-CoA) | Dodecanoyl-CoA (n-C12:0CoA) + FAD <=> Trans-Dodec-2-enoyl-CoA + FADH2 | cytosol | 1.3.3.6, 1.3.8.7, 1.3.8.8, 1.3.99.-, 1.3.99.3 | XPP25788_1 | -
HACD5i: 3-hydroxyacyl-CoA dehydrogenase (3-oxododecanoyl-CoA) | (S)-3-Hydroxydodecanoyl-CoA + NAD+ => 3-Oxododecanoyl-CoA + H+ + NADH | cytosol | 1.1.1.211, 1.1.1.35 | XPP25915_1 or XPP26356_1 or XPP27809_1 | -
ACACT6r: Acetyl-CoA C-acyltransferase (dodecanoyl-CoA) (r) | Acetyl-CoA + Dodecanoyl-CoA (n-C12:0CoA) <=> 3-Oxotetradecanoyl-CoA + CoA | cytosol | 2.3.1.16, 2.3.1.9 | XPP27967_1 | -
ACACT9: 3-ketoacyl-CoA thiolase | 3-Oxotetradecanoyl-CoA + CoA => Acetyl-CoA + Dodecanoyl-CoA (n-C12:0CoA) | cytosol | - | XPP27967_1 | -
ACACT7r: Acetyl-CoA C-acyltransferase (tetradecanoyl-CoA) (r) | Acetyl-CoA + Tetradecanoyl-CoA (n-C14:0CoA) <=> 3-Oxohexadecanoyl-CoA + CoA | cytosol | 2.3.1.155, 2.3.1.16, 2.3.1.9 | XPP27967_1 | -
ACACT12: 3-ketoacyl-CoA thiolase | 3-Oxohexadecanoyl-CoA + CoA => Acetyl-CoA + Tetradecanoyl-CoA (n-C14:0CoA) | cytosol | - | XPP27967_1 | -
ACACT8r: Acetyl-CoA acyltransferase (hexadecanoyl-CoA), (r) | 3-Oxooctadecanoyl-CoA + CoA <=> Acetyl-CoA + Palmitoyl-CoA (n-C16:0CoA) | cytosol | - | XPP27967_1 | -
ACCOAC: Acetyl-CoA carboxylase | Acetyl-CoA + ATP + Bicarbonate => ADP + H+ + Malonyl CoA + Phosphate | cytosol | 6.4.1.2 | XPP26403_1 or XPP27787_1 | -
MCOATA: Malonyl-CoA-ACP transacylase | Acyl carrier protein + Malonyl CoA <=> CoA + Malonyl-[acyl-carrier protein] | cytosol | 2.3.1.-, 2.3.1.0, 2.3.1.39, 2.3.1.85, 2.3.1.86 | XPP25957_1 or XPP25959_1 | -
ACOXT: Acetyl-CoA:oxalate CoA-transferase | Acetyl-CoA + Oxalate <=> Acetate + Oxalyl-CoA | cytosol | - | XPP26726_1 | -
VCACT: Acetyl-CoA C-acyltransferase (3-oxovaleryl-CoA) | Acetyl-CoA + Propanoyl-CoA <=> 3-Ocopentanoyl-CoA + CoA | cytosol | - | - | -
HVCD: 3-hydroxyacyl-CoA dehydrogenase (3-hydroxyacyl-CoA dehydrogenase (3-oxovaleryl-CoA)) | 3-Ocopentanoyl-CoA + H+ + NADH <=> 3-Hydroxypentoyl-CoA + NAD+ | cytosol | - | XPP25915_1 or XPP26356_1 or XPP26855_1 | -
VECOAH: 3-hydroxyacyl-CoA dehydratase (3-hydroxypentanoyl-CoA) | 3-Hydroxypentoyl-CoA <=> H2O + Pent-2-enoyl-CoA | cytosol | - | XPP25915_1 or XPP26062_1 or XPP26854_1 or XPP27142_1 | -
HACD7: 3-hydroxyacyl-CoA dehydrogenase (3-oxohexadecanoyl-CoA) | 3-Oxohexadecanoyl-CoA + H+ + NADH <=> (S)-3-Hydroxyhexadecanoyl-CoA + NAD+ | cytosol | 1.1.1.211, 1.1.1.35 | XPP25915_1 or XPP26855_1 or XPP27809_1 | -
HACD7i: 3-hydroxyacyl-CoA dehydrogenase (3-oxohexadecanoyl-CoA) | (S)-3-Hydroxyhexadecanoyl-CoA + NAD+ => 3-Oxohexadecanoyl-CoA + H+ + NADH | cytosol | 1.1.1.211, 1.1.1.35 | XPP25915_1 or XPP26356_1 or XPP27809_1 | -
HACD6: 3-hydroxyacyl-CoA dehydrogenase (3-oxotetradecanoyl-CoA) | 3-Oxotetradecanoyl-CoA + H+ + NADH <=> (S)-3-Hydroxytetradecanoyl-CoA + NAD+ | cytosol | 1.1.1.211, 1.1.1.35 | XPP25915_1 or XPP26855_1 or XPP27809_1 | -
HACD6i: 3-hydroxyacyl-CoA dehydrogenase (3-oxotetradecanoyl-CoA) | (S)-3-Hydroxytetradecanoyl-CoA + NAD+ => 3-Oxotetradecanoyl-CoA + H+ + NADH | cytosol | 1.1.1.211, 1.1.1.35 | XPP25915_1 or XPP26356_1 or XPP27809_1 | -
ACOAD3f: Acyl-CoA dehydrogenase (octanoyl-CoA) | FAD + Octanoyl-CoA (n-C8:0CoA) <=> FADH2 + Trans-Oct-2-enoyl-CoA | cytosol | 1.3.3.6, 1.3.8.7, 1.3.8.8, 1.3.99.-, 1.3.99.3 | XPP25788_1 | -
ECOAH3: 3-hydroxyacyl-CoA dehydratase (3-hydroxyoctanoyl-CoA) | (S)-3-Hydroxyoctanoyl-CoA <=> H2O + Trans-Oct-2-enoyl-CoA | cytosol | 4.2.1.17, 4.2.1.74 | XPP25915_1 or XPP26062_1 or XPP26854_1 or XPP26865_1 or XPP27142_1 or XPP27809_1 | -
HACD4: 3-hydroxyacyl-CoA dehydrogenase (3-oxodecanoyl-CoA) | 3-Oxodecanoyl-CoA + H+ + NADH <=> (S)-3-Hydroxydecanoyl-CoA + NAD+ | cytosol | 1.1.1.211, 1.1.1.35 | XPP25915_1 or XPP26855_1 or XPP27809_1 | -
ECOAH4: 3-hydroxyacyl-CoA dehydratase (3-hydroxydecanoyl-CoA) | (S)-3-Hydroxydecanoyl-CoA <=> Trans-Dec-2-enoyl-CoA + H2O | cytosol | 4.2.1.17, 4.2.1.74 | XPP25915_1 or XPP26062_1 or XPP26854_1 or XPP26865_1 or XPP27142_1 or XPP27809_1 | -
ACOAD4f: Acyl-CoA dehydrogenase (decanoyl-CoA) | Decanoyl-CoA (n-C10:0CoA) + FAD <=> Trans-Dec-2-enoyl-CoA + FADH2 | cytosol | 1.3.99.3 | XPP25788_1 | -
HACD4i: 3-hydroxyacyl-CoA dehydrogenase (3-oxodecanoyl-CoA) | (S)-3-Hydroxydecanoyl-CoA + NAD+ => 3-Oxodecanoyl-CoA + H+ + NADH | cytosol | 1.1.1.211, 1.1.1.35 | XPP25915_1 or XPP26356_1 or XPP27809_1 | -
ACOAD2f: Acyl-CoA dehydrogenase (hexanoyl-CoA) | FAD + Hexanoyl-CoA (n-C6:0CoA) <=> FADH2 + Trans-Hex-2-enoyl-CoA | cytosol | 1.3.99.3 | XPP25788_1 or XPP26278_1 | -
ECOAH2: 3-hydroxyacyl-CoA dehydratase (3-hydroxyhexanoyl-CoA) | (S)-3-Hydroxyhexanoyl-CoA <=> H2O + Trans-Hex-2-enoyl-CoA | cytosol | 4.2.1.17, 4.2.1.74 | XPP25915_1 or XPP26062_1 or XPP26854_1 or XPP26865_1 or XPP27142_1 or XPP27809_1 | -
HACD3: 3-hydroxyacyl-CoA dehydrogenase (3-oxooctanoyl-CoA) | 3-Oxooctanoyl-CoA + H+ + NADH <=> (S)-3-Hydroxyoctanoyl-CoA + NAD+ | cytosol | 1.1.1.211, 1.1.1.35 | XPP25915_1 or XPP26855_1 or XPP27809_1 | -
HACD3i: 3-hydroxyacyl-CoA dehydrogenase (3-oxooctanoyl-CoA) | (S)-3-Hydroxyoctanoyl-CoA + NAD+ => 3-Oxooctanoyl-CoA + H+ + NADH | cytosol | 1.1.1.211, 1.1.1.35 | XPP25915_1 or XPP26356_1 or XPP27809_1 | -
ACOAD1f: Acyl-CoA dehydrogenase (butanoyl-CoA) | Butanoyl-CoA + FAD => Crotonoyl-CoA + FADH2 | cytosol | 1.3.3.6, 1.3.8.1, 1.3.8.7, 1.3.99.-, 1.3.99.3 | XPP25788_1 or XPP26278_1 | -
HACD2: 3-hydroxyacyl-CoA dehydrogenase (3-oxohexanoyl-CoA) | 3-Oxohexanoyl-CoA + H+ + NADH <=> (S)-3-Hydroxyhexanoyl-CoA + NAD+ | cytosol | 1.1.1.211, 1.1.1.35 | XPP25915_1 or XPP26855_1 or XPP27809_1 | -
HACD2i: 3-hydroxyacyl-CoA dehydrogenase (3-oxohexanoyl-CoA) | (S)-3-Hydroxyhexanoyl-CoA + NAD+ => 3-Oxohexanoyl-CoA + H+ + NADH | cytosol | 1.1.1.211, 1.1.1.35 | XPP25915_1 or XPP26356_1 or XPP27809_1 | -
HACD1i: 3-hydroxyacyl-CoA dehydrogenase (acetoacetyl-CoA) | (S)-3-Hydroxybutanoyl-CoA + NAD+ => Acetoacetyl-CoA + H+ + NADH | cytosol | 1.1.1.35 | XPP25915_1 or XPP26356_1 or XPP26855_1 or XPP27809_1 | -
KAT1: 3-ketoacyl-CoA thiolase | Acetoacetyl-CoA + CoA => 2 Acetyl-CoA | cytosol | 2.3.1.9 | XPP27967_1 | -
HACD8: 3-hydroxyacyl-CoA dehydrogenase (3-oxooctadecanoyl-CoA), peroxisomal | 3-Oxooctadecanoyl-CoA + H+ + NADH <=> (S)-3-Hydroxyoctadecanoyl-CoA + NAD+ | cytosol | 1.1.1.35 | XPP25915_1 or XPP26855_1 or XPP27809_1 | -
HACD8i: 3-hydroxyacyl-CoA dehydrogenase (3-oxooctadecanoyl-CoA) | (S)-3-Hydroxyoctadecanoyl-CoA + NAD+ => 3-Oxooctadecanoyl-CoA + H+ + NADH | cytosol | 1.1.1.35 | XPP25915_1 or XPP26854_1 or XPP27809_1 | -

Genes: XPP27967_1, XPP26853_1, XPP27333_1, XPP27399_1, XPP26403_1, XPP27787_1, XPP25788_1, XPP26278_1, XPP26726_1, XPP25915_1, XPP26062_1, XPP27142_1, XPP27809_1, XPP26854_1, XPP26865_1, XPP26855_1, XPP27168_1, XPP26356_1, XPP25957_1, XPP25959_1